One subsystem of EMBL GEMs Rhodococcus kyotonensis KB10, a genome-scale metabolic model of Rhodococcus kyotonensis KB10: 3 reactions and 2 genes.
The model file names no subsystems; reactions are grouped by the subsystem or pathway that their identifiers have in BiGG, VMH, KEGG or MetaCyc, so a group may be only a fragment of its pathway.

1. DCTP deaminase, EC 3.5.4.13
   CTP + H+ + H2O => Ammonium + UTP  (cytosol)
   Genes: WP_068422760.1

2. ITP:cytidine 5'-phosphotransferase, EC 2.7.1.48
   Cytidine + ITP => CMP + H+ + IDP  (cytosol)
   Genes: WP_068432408.1

3. Uridine kinase (ITP:Uridine), EC 2.7.1.48
   ITP + Uridine => H+ + IDP + UMP  (cytosol)
   Genes: WP_068432408.1

Subsystem: Pyrimidine metabolism